# MAPK signaling pathway - plant - Zingiber officinale (ginger)
KEGG pathway zof04016
Organism: Zingiber officinale (ginger) (Eukaryotes > Plants > Monocots > Ginger family)
Derived from the reference map by orthology, which does not show that the pathway is active here.
Class: Environmental Information Processing > Signal transduction

[Interactions and regulation (reference wiring, genes placed by orthology)]
  121992233 [FLS2]/121996174 [FLS2] indirectly activates 121971201 [MEKK1] group (121971201 [MEKK1], 121989238 [MEKK1], 121998183 [MEKK1], 122008975 [MEKK1], 122014814 [MEKK1], 122029608 [MEKK1], 122051385 [MEKK1], 122051387 [MEKK1], 122055705 [MEKK1]).
  121971201 [MEKK1] group activates 121981343 [MKK2] group (121981343 [MKK2], 121985219 [MKK2], 122009532 [MKK2], 122016201 [MKK2]) by phosphorylation.
  121981343 [MKK2] group activates 121969407 [MPK4] group (121969407 [MPK4], 121969857 [MPK4], 121974524 [MPK4], 121974972 [MPK4], 122008081 [MPK4], 122015436 [MPK4], 122053179 [MPK4]) by phosphorylation.
  121969407 [MPK4] group activates 122011804 [MKS1] by phosphorylation.
  122011804 [MKS1] activates 121969536 [WRKY33] group (121969536 [WRKY33], 121974671 [WRKY33], 122001155 [WRKY33], 122005438 [WRKY33], 122026787 [WRKY33], 122030218 [WRKY33], 122031165 [WRKY33], 122034178 [WRKY33], 122036042 [WRKY33], 122040484 [WRKY33], 122045007 [WRKY33], 122053329 [WRKY33]).
  The complex of 121971201 [MEKK1] group + 121992233 [FLS2]/121996174 [FLS2] indirectly activates 121971201 [MEKK1] group.
  121971580 [MKK4_5] group (121971580 [MKK4_5], 121976075 [MKK4_5], 122002435 [MKK4_5], 122006684 [MKK4_5], 122027197 [MKK4_5], 122029584 [MKK4_5], 122032886 [MKK4_5], 122034218 [MKK4_5], 122053203 [MKK4_5]) activates 121971201 [MEKK1] group and 122043321 [MPK3] group (122043321 [MPK3], 122047844 [MPK3], 121983190 [MPK6], 121990644 [MPK6], 121994495 [MPK6], 122012620 [MPK6], 122015113 [MPK6], 122038260 [MPK6]) by phosphorylation.
  122043321 [MPK3] group activates 121971654 [VIP1] group (121971654 [VIP1], 121971856 [VIP1], 121976001 [VIP1], 121976897 [VIP1], 122021860 [VIP1], 122022469 [VIP1], 122050982 [VIP1], 122055555 [VIP1]) and 121979260 [ACS1_2_6] group (121979260 [ACS1_2_6], 121982705 [ACS1_2_6], 121983908 [ACS1_2_6], 121999605 [ACS1_2_6], 122004538 [ACS1_2_6]) by phosphorylation.
  122043321 [MPK3] group indirectly activates 121968234 [WRKY22] group (121968234 [WRKY22], 121982645 [WRKY22], 121983853 [WRKY22], 121984064 [WRKY22], 121989397 [WRKY22], 121998346 [WRKY22], 122000783 [WRKY22], 122000921 [WRKY22], 122003500 [WRKY22], 122009436 [WRKY22], 122040874 [WRKY22]).
  121971654 [VIP1] group induces expression of 121967315 [PR1] group (121967315 [PR1], 121968526 [PR1], 121979908 [PR1], 121986895 [PR1], 122019139 [PR1], 122020687 [PR1], 122021105 [PR1], 122024418 [PR1], 122024802 [PR1], 122024816 [PR1], 122050700 [PR1], 122054072 [PR1], 122055126 [PR1]).
  121985427 [OXI1] indirectly activates 121971261 [ndk] group (121971261 [ndk], 121976413 [ndk], 121980423 [ndk], 121982624 [ndk], 121984835 [ndk], 121985197 [ndk], 121987249 [ndk], 122027203 [ndk], 122029622 [ndk], 122038431 [ndk], 122040729 [ndk], 122045263 [ndk]), 122043321 [MPK3] group and 122002841 [ANP1]/122007111 [ANP1]/122013362 [ANP1].
  122002841 [ANP1]/122007111 [ANP1]/122013362 [ANP1] activates 121971580 [MKK4_5] group by phosphorylation.
  121971261 [ndk] group activates 122043321 [MPK3] group by phosphorylation.
  121985728 [TMEM222] activates 121967654 [ETR] group (121967654 [ETR], 121969672 [ETR], 121974807 [ETR], 121985789 [ETR], 121992416 [ETR], 121996362 [ETR], 122009329 [ETR], 122009333 [ETR], 122014227 [ETR], 122016890 [ETR], 122019239 [ETR], 122019820 [ETR], 122023567 [ETR], 122038502 [ETR], 122050855 [ETR], 122052901 [ETR]).
  121967654 [ETR] group activates 122041852 [CTR1]/122046375 [CTR1].
  122041852 [CTR1]/122046375 [CTR1] indirectly inhibits 121969419 [EIN2] group (121969419 [EIN2], 122008448 [EIN2], 122018664 [EIN2], 122022452 [EIN2], 122027482 [EIN2]).
  122041852 [CTR1]/122046375 [CTR1] inhibits 121971874 [MKK9] group (121971874 [MKK9], 121972735 [MKK9], 121972736 [MKK9], 121976915 [MKK9], 121977959 [MKK9], 121978682 [MKK9], 122051004 [MKK9], 122055581 [MKK9]) by phosphorylation.
  121971874 [MKK9] group activates 122043321 [MPK3] group by phosphorylation.
  122043321 [MPK3] group activates 121967884 [EIN3] group (121967884 [EIN3], 121970660 [EIN3], 121975736 [EIN3], 122001142 [EIN3], 122002562 [EIN3], 122003196 [EIN3], 122005423 [EIN3], 122006807 [EIN3], 122009788 [EIN3], 122014749 [EIN3], 122016292 [EIN3], 122026413 [EIN3], 122028843 [EIN3], 122031869 [EIN3], 122040467 [EIN3], 122041282 [EIN3], 122041666 [EIN3], 122043299 [EIN3], 122043302 [EIN3], 122044990 [EIN3], 122047907 [EIN3], 122050844 [EIN3]) by phosphorylation.
  121967884 [EIN3] group induces expression of 121969398 [ERF1] group (121969398 [ERF1], 121971195 [ERF1], 121973083 [ERF1], 121973612 [ERF1], 121974525 [ERF1], 121976470 [ERF1], 121977330 [ERF1], 121977971 [ERF1], 121978247 [ERF1], 121980897 [ERF1], 121984784 [ERF1], 122012742 [ERF1], 122016410 [ERF1], 122027262 [ERF1], 122027464 [ERF1], 122029687 [ERF1], 122030090 [ERF1], 122037200 [ERF1]).
  121969398 [ERF1] group induces expression of 121981912 [CHIB] group (121981912 [CHIB], 122012472 [CHIB], 122012638 [CHIB], 122017521 [CHIB], 122017916 [CHIB], 122038134 [CHIB], 122038135 [CHIB], 122051652 [CHIB], 122051653 [CHIB], 122056187 [CHIB], 122056188 [CHIB]).
  122026246 [MKK3]/122029304 [MKK3] activates 121980118 [MPK1_2] group (121980118 [MPK1_2], 121987070 [MPK1_2], 121988385 [MPK1_2], 121997288 [MPK1_2], 122012509 [MPK1_2], 122017950 [MPK1_2], 122026489 [MPK1_2], 122026490 [MPK1_2], 122026492 [MPK1_2], 122026493 [MPK1_2], 122026496 [MPK1_2], 122026497 [MPK1_2], 122028926 [MPK1_2], 122028927 [MPK1_2], 122028928 [MPK1_2], 122028929 [MPK1_2], 122029919 [MPK1_2], 122031512 [MPK1_2], 122031515 [MPK1_2], 122031521 [MPK1_2], 122034055 [MPK1_2], 122034063 [MPK1_2], 122034064 [MPK1_2], 122034789 [MPK1_2]) by phosphorylation.
  121980118 [MPK1_2] group indirectly induces expression of 121967315 [PR1] group.
  122026246 [MKK3]/122029304 [MKK3] activates 121983190 [MPK6] group (121983190 [MPK6], 121990644 [MPK6], 121994495 [MPK6], 122012620 [MPK6], 122015113 [MPK6], 122038260 [MPK6]) by phosphorylation.
  121983190 [MPK6] group inhibits 121971269 [MYC2] group (121971269 [MYC2], 121975112 [MYC2], 121976405 [MYC2], 121980952 [MYC2], 121983360 [MYC2], 121984839 [MYC2], 122007874 [MYC2], 122007951 [MYC2], 122008942 [MYC2], 122014433 [MYC2], 122014750 [MYC2], 122016255 [MYC2]) by phosphorylation.
  121971269 [MYC2] group represses expression of 121981912 [CHIB] group.
  121996663 [XRN4]/122032375 [XRN4]/122034057 [XRN4] indirectly inhibits 121988728 [EBF1_2] group (121988728 [EBF1_2], 121988737 [EBF1_2], 121991739 [EBF1_2], 121991740 [EBF1_2], 121995639 [EBF1_2], 121995641 [EBF1_2], 122038737 [EBF1_2], 122038740 [EBF1_2]).
  121988728 [EBF1_2] group inhibits 121967884 [EIN3] group by ubiquitination.
  121973636 [PYL] group (121973636 [PYL], 121973721 [PYL], 121973966 [PYL], 121976212 [PYL], 121980794 [PYL], 121981044 [PYL], 121984676 [PYL], 121984951 [PYL], 121989394 [PYL], 121992388 [PYL], 121992639 [PYL], 121994358 [PYL], 121996348 [PYL], 121996595 [PYL], 121997789 [PYL], 121999760 [PYL], 121999762 [PYL], 121999927 [PYL], 122000206 [PYL], 122000770 [PYL], 122003557 [PYL], 122003787 [PYL], 122004710 [PYL], 122005061 [PYL], 122018566 [PYL], 122023332 [PYL], 122027045 [PYL], 122027443 [PYL], 122027537 [PYL], 122028719 [PYL], 122029511 [PYL], 122029854 [PYL], 122032524 [PYL], 122036482 [PYL], 122036818 [PYL], 122038764 [PYL]) inhibits 121970568 [PP2C] group (121970568 [PP2C], 121975641 [PP2C], 121989411 [PP2C], 121998360 [PP2C], 122000977 [PP2C], 122003046 [PP2C], 122005263 [PP2C], 122007304 [PP2C], 122012165 [PP2C], 122016221 [PP2C], 122018135 [PP2C], 122027517 [PP2C], 122032582 [PP2C], 122034972 [PP2C], 122041181 [PP2C], 122041712 [PP2C], 122042445 [PP2C], 122045554 [PP2C], 122045685 [PP2C], 122046234 [PP2C], 122046958 [PP2C], 122049826 [PP2C]).
  121970568 [PP2C] group inhibits 121970285 [SNRK2] group (121970285 [SNRK2], 121975374 [SNRK2], 121980292 [SNRK2], 121980546 [SNRK2], 121982500 [SNRK2], 121984204 [SNRK2], 121984451 [SNRK2], 121986406 [SNRK2], 121988947 [SNRK2], 121989639 [SNRK2], 121992718 [SNRK2], 121996679 [SNRK2], 121997893 [SNRK2], 121998584 [SNRK2], 122002666 [SNRK2], 122006270 [SNRK2], 122006916 [SNRK2], 122019739 [SNRK2], 122021512 [SNRK2], 122023993 [SNRK2], 122025664 [SNRK2], 122025746 [SNRK2], 122036805 [SNRK2], 122042314 [SNRK2], 122042618 [SNRK2], 122046829 [SNRK2], 122047128 [SNRK2]) by dephosphorylation.
  121981343 [MKK2] group activates 121969857 [MPK4] group (121969407 [MPK4], 121969857 [MPK4], 121974524 [MPK4], 121974972 [MPK4], 122008081 [MPK4], 122015436 [MPK4], 122053179 [MPK4], 121983190 [MPK6], 121990644 [MPK6], 121994495 [MPK6], 122012620 [MPK6], 122015113 [MPK6], 122038260 [MPK6]) by phosphorylation.
  121991973 [RBOH] group (121991973 [RBOH], 121995884 [RBOH], 121998476 [RBOH], 122019655 [RBOH], 122022614 [RBOH], 122051774 [RBOH]) indirectly induces expression of 121985427 [OXI1].
  122027120 [ER] group (122027120 [ER], 122029525 [ER], 122032085 [ER], 122034636 [ER], 122035890 [ER]) activates 121989314 [YDA] group (121989314 [YDA], 121998260 [YDA], 122052003 [YDA], 122052004 [YDA], 122056525 [YDA]).
  121989314 [YDA] group activates 121971580 [MKK4_5] group by phosphorylation.
  122043321 [MPK3] group inhibits 121968238 [SPCH] group (121968238 [SPCH], 121990649 [SPCH], 121994499 [SPCH], 122053745 [SPCH]) by phosphorylation.

[Genes]
  121971261: nucleoside diphosphate kinase B [K00940; EC 2.7.4.6]
  121976413: nucleoside diphosphate kinase B-like [K00940; EC 2.7.4.6]
  121980423: uncharacterized protein LOC121980423 [K00940; EC 2.7.4.6]
  121982624: nucleoside diphosphate kinase 3-like [K00940; EC 2.7.4.6]
  121984835: nucleoside diphosphate kinase 1 isoform X1 [K00940; EC 2.7.4.6]
  121985197: nucleoside diphosphate kinase 1-like [K00940; EC 2.7.4.6]
  121987249: nucleoside diphosphate kinase 3-like [K00940; EC 2.7.4.6]
  122027203: nucleoside diphosphate kinase-like isoform X1 [K00940; EC 2.7.4.6]
  122029622: nucleoside diphosphate kinase-like [K00940; EC 2.7.4.6]
  122038431: nucleoside diphosphate kinase B-like [K00940; EC 2.7.4.6]
  122040729: nucleoside diphosphate kinase 3-like [K00940; EC 2.7.4.6]
  122045263: nucleoside diphosphate kinase 3-like [K00940; EC 2.7.4.6]
  121967776: calmodulin-3-like [K02183]
  121970910: calmodulin-like [K02183]
  121970956: calmodulin-like [K02183]
  121971439: calmodulin-2/4-like isoform X1 [K02183]
  121971494: calmodulin-3 [K02183]
  121976158: calmodulin-3 [K02183]
  121976214: calmodulin-2/4-like isoform X1 [K02183]
  121976671: calmodulin-like [K02183]
  121976716: calmodulin-like [K02183]
  121980502: calmodulin-like [K02183]
  121981839: calcium-binding protein CP1-like [K02183]
  121983252: calcium-binding protein CP1-like [K02183]
  121985687: calcium-binding protein CP1-like [K02183]
  121987415: calmodulin-like [K02183]
  121987806: calcium-binding protein CP1-like [K02183]
  121989207: calmodulin-1-like [K02183]
  121990861: calmodulin-3-like [K02183]
  121992323: calmodulin-3-like [K02183]
  121996265: calmodulin-3-like [K02183]
  121997395: calmodulin-1-like [K02183]
  121998151: calmodulin-1-like [K02183]
  122002991: calmodulin-1-like [K02183]
  122007244: calmodulin-1-like [K02183]
  122009992: calmodulin-like [K02183]
  122010172: calcium-binding protein CP1-like [K02183]
  122013905: calcium-dependent protein kinase 20-like [K02183]
  122013915: calcium-dependent protein kinase 20-like [K02183]
  122016266: calcium-binding protein CP1-like [K02183]
  122017115: calmodulin-like [K02183]
  122019539: calcium-dependent protein kinase 20-like [K02183]
  122028253: calmodulin-1 [K02183]
  122030581: calmodulin-1 [K02183]
  122037166: calmodulin-1-like [K02183]
  122038893: calmodulin-3-like [K02183]
  122039724: probable calcium-binding protein CML45 [K02183]
  122049162: probable calcium-binding protein CML45 [K02183]
  122051843: calmodulin-3-like [K02183]
  122052091: calmodulin-2/4-like [K02183]
  122053012: calmodulin-3-like [K02183]
  122056374: calmodulin-3-like [K02183]
  122056598: calmodulin-2/4-like [K02183]
  121969953: catalase isozyme 2-like [K03781; EC 1.11.1.6]
  121975108: catalase isozyme 2-like [K03781; EC 1.11.1.6]
  121980837: catalase isozyme A-like [K03781; EC 1.11.1.6]
  121984709: catalase isozyme A [K03781; EC 1.11.1.6]
  122014738: catalase isozyme 2 [K03781; EC 1.11.1.6]
  121971580: mitogen-activated protein kinase kinase 5-like [K13413; EC 2.7.12.2]
  121976075: mitogen-activated protein kinase kinase 5-like [K13413; EC 2.7.12.2]
  122002435: mitogen-activated protein kinase kinase 5-like [K13413; EC 2.7.12.2]
  122006684: mitogen-activated protein kinase kinase 5-like [K13413; EC 2.7.12.2]
  122027197: mitogen-activated protein kinase kinase 5-like [K13413; EC 2.7.12.2]
  122029584: mitogen-activated protein kinase kinase 5-like [K13413; EC 2.7.12.2]
  122032886: mitogen-activated protein kinase kinase 5-like [K13413; EC 2.7.12.2]
  122034218: mitogen-activated protein kinase kinase 5-like [K13413; EC 2.7.12.2]
  122053203: mitogen-activated protein kinase kinase 5-like [K13413; EC 2.7.12.2]
  121971201: mitogen-activated protein kinase kinase kinase 1-like [K13414; EC 2.7.11.25]
  121989238: mitogen-activated protein kinase kinase kinase 1-like [K13414; EC 2.7.11.25]
  121998183: mitogen-activated protein kinase kinase kinase 1-like [K13414; EC 2.7.11.25]
  122008975: mitogen-activated protein kinase kinase kinase 1-like isoform X1 [K13414; EC 2.7.11.25]
  122014814: mitogen-activated protein kinase kinase kinase 1-like [K13414; EC 2.7.11.25]
  122029608: mitogen-activated protein kinase kinase kinase 1-like [K13414; EC 2.7.11.25]
  122051385: mitogen-activated protein kinase kinase kinase 1-like [K13414; EC 2.7.11.25]
  122051387: mitogen-activated protein kinase kinase kinase 1-like [K13414; EC 2.7.11.25]
  122055705: mitogen-activated protein kinase kinase kinase 1-like [K13414; EC 2.7.11.25]
  121992233: LRR receptor-like serine/threonine-protein kinase FLS2 [K13420; EC 2.7.11.1]
  121996174: LRR receptor-like serine/threonine-protein kinase FLS2 [K13420; EC 2.7.11.1]
  121971269: transcription factor MYC2-like [K13422]
  121975112: transcription factor MYC2-like [K13422]
  121976405: transcription factor MYC2-like [K13422]
  121980952: transcription factor MYC2-like [K13422]
  121983360: transcription factor MYC2-like [K13422]
  121984839: transcription factor MYC2-like [K13422]
  122007874: transcription factor MYC2-like [K13422]
  122007951: transcription factor MYC2-like [K13422]
  122008942: transcription factor MYC2-like [K13422]
  122014433: transcription factor MYC2-like [K13422]
  122014750: transcription factor MYC2-like [K13422]
  122016255: transcription factor MYC2-like [K13422]
  121969536: WRKY transcription factor WRKY24-like [K13424]
  121974671: WRKY transcription factor WRKY24-like [K13424]
  122001155: probable WRKY transcription factor 26 [K13424]
  122005438: probable WRKY transcription factor 26 [K13424]
  122026787: probable WRKY transcription factor 26 [K13424]
  122030218: probable WRKY transcription factor 26 [K13424]
  122031165: probable WRKY transcription factor 26 [K13424]
  122034178: probable WRKY transcription factor 26 [K13424]
  122036042: probable WRKY transcription factor 26 [K13424]
  122040484: WRKY transcription factor WRKY24-like [K13424]
  122045007: WRKY transcription factor WRKY24-like [K13424]
  122053329: probable WRKY transcription factor 26 [K13424]
  121968234: WRKY transcription factor 22-like [K13425]
  121982645: WRKY transcription factor 22-like [K13425]
  121983853: WRKY transcription factor 22-like isoform X1 [K13425]
  121984064: WRKY transcription factor 22-like [K13425]
  121989397: WRKY transcription factor 22-like [K13425]
  121998346: WRKY transcription factor 22-like [K13425]
  122000783: probable WRKY transcription factor 27 [K13425]
  122000921: WRKY transcription factor 22-like [K13425]
  122003500: WRKY transcription factor 22-like [K13425]
  122009436: WRKY transcription factor 22-like [K13425]
  122040874: probable WRKY transcription factor 27 [K13425]
  121991973: respiratory burst oxidase homolog protein B-like [K13447; EC 1.6.3.-, 1.11.1.-]
  121995884: respiratory burst oxidase homolog protein B-like [K13447; EC 1.6.3.-, 1.11.1.-]
  121998476: respiratory burst oxidase homolog protein E-like [K13447; EC 1.6.3.-, 1.11.1.-]
  122019655: respiratory burst oxidase homolog protein B-like [K13447; EC 1.6.3.-, 1.11.1.-]
  122022614: respiratory burst oxidase homolog protein C-like [K13447; EC 1.6.3.-, 1.11.1.-]
  122051774: respiratory burst oxidase homolog protein E-like [K13447; EC 1.6.3.-, 1.11.1.-]
  121967315: pathogenesis-related protein 1-like [K13449]
  121968526: pathogenesis-related protein 1-like [K13449]
  121979908: pathogenesis-related protein PRMS-like [K13449]
  121986895: pathogenesis-related protein PRMS-like [K13449]
  122019139: pathogenesis-related protein 1-like [K13449]
  122020687: pathogenesis-related protein 1-like [K13449]
  122021105: pathogenesis-related protein 1-like [K13449]
  122024418: pathogenesis-related protein 1-like [K13449]
  122024802: pathogenesis-related protein 1-like [K13449]
  122024816: pathogenesis-related protein 1-like [K13449]
  122050700: pathogenesis-related protein PRB1-2-like [K13449]
  122054072: pathogenesis-related protein 1-like [K13449]
  122055126: pathogenesis-related protein PRB1-2-like [K13449]
  121973636: abscisic acid receptor PYL10-like [K14496]
  121973721: abscisic acid receptor PYL4-like [K14496]
  121973966: abscisic acid receptor PYL10-like [K14496]
  121976212: abscisic acid receptor PYL4-like [K14496]
  121980794: abscisic acid receptor PYL10-like [K14496]
  121981044: abscisic acid receptor PYR1-like [K14496]
  121984676: abscisic acid receptor PYL10-like [K14496]
  121984951: abscisic acid receptor PYR1-like [K14496]
  121989394: abscisic acid receptor PYL8-like [K14496]
  121992388: abscisic acid receptor PYL8-like isoform X1 [K14496]
  121992639: abscisic acid receptor PYL8-like [K14496]
  121994358: abscisic acid receptor PYL9-like [K14496]
  121996348: abscisic acid receptor PYL3-like [K14496]
  121996595: abscisic acid receptor PYL8-like [K14496]
  121997789: abscisic acid receptor PYL2-like [K14496]
  121999760: abscisic acid receptor PYL4-like [K14496]
  121999762: abscisic acid receptor PYL11-like [K14496]
  121999927: abscisic acid receptor PYL4-like [K14496]
  122000206: abscisic acid receptor PYL10-like [K14496]
  122000770: abscisic acid receptor PYL3-like [K14496]
  122003557: abscisic acid receptor PYL4-like [K14496]
  122003787: abscisic acid receptor PYL10-like [K14496]
  122004710: abscisic acid receptor PYL11-like [K14496]
  122005061: abscisic acid receptor PYL3-like [K14496]
  122018566: abscisic acid receptor PYL3-like [K14496]
  122023332: abscisic acid receptor PYL8-like [K14496]
  122027045: abscisic acid receptor PYL4-like [K14496]
  122027443: abscisic acid receptor PYL4-like [K14496]
  122027537: abscisic acid receptor PYL12-like [K14496]
  122028719: abscisic acid receptor PYL12-like [K14496]
  122029511: abscisic acid receptor PYL4-like [K14496]
  122029854: abscisic acid receptor PYL4-like [K14496]
  122032524: abscisic acid receptor PYL10-like [K14496]
  122036482: abscisic acid receptor PYL10-like [K14496]
  122036818: abscisic acid receptor PYL2-like [K14496]
  122038764: abscisic acid receptor PYL4-like [K14496]
  121970568: probable protein phosphatase 2C 8 [K14497; EC 3.1.3.16]
  121975641: probable protein phosphatase 2C 8 [K14497; EC 3.1.3.16]
  121989411: probable protein phosphatase 2C 68 isoform X1 [K14497; EC 3.1.3.16]
  121998360: probable protein phosphatase 2C 68 [K14497; EC 3.1.3.16]
  122000977: probable protein phosphatase 2C 24 [K14497; EC 3.1.3.16]
  122003046: probable protein phosphatase 2C 68 [K14497; EC 3.1.3.16]
  122005263: probable protein phosphatase 2C 24 [K14497; EC 3.1.3.16]
  122007304: probable protein phosphatase 2C 68 [K14497; EC 3.1.3.16]
  122012165: probable protein phosphatase 2C 6 [K14497; EC 3.1.3.16]
  122016221: probable protein phosphatase 2C 6 [K14497; EC 3.1.3.16]
  122018135: probable protein phosphatase 2C 24 [K14497; EC 3.1.3.16]
  122027517: protein phosphatase 2C 51-like [K14497; EC 3.1.3.16]
  122032582: protein phosphatase 2C 51-like [K14497; EC 3.1.3.16]
  122034972: protein phosphatase 2C 51-like [K14497; EC 3.1.3.16]
  122041181: protein phosphatase 2C 51-like [K14497; EC 3.1.3.16]
  122041712: protein phosphatase 2C 50-like [K14497; EC 3.1.3.16]
  122042445: probable protein phosphatase 2C 24 [K14497; EC 3.1.3.16]
  122045554: protein phosphatase 2C 50-like isoform X1 [K14497; EC 3.1.3.16]
  122045685: probable protein phosphatase 2C 8 [K14497; EC 3.1.3.16]
  122046234: protein phosphatase 2C 50-like [K14497; EC 3.1.3.16]
  122046958: probable protein phosphatase 2C 24 [K14497; EC 3.1.3.16]
  122049826: probable protein phosphatase 2C 30 [K14497; EC 3.1.3.16]
  121970285: serine/threonine-protein kinase SAPK2-like isoform X1 [K14498; EC 2.7.11.1]
  121975374: serine/threonine-protein kinase SAPK2-like isoform X1 [K14498; EC 2.7.11.1]
  121980292: serine/threonine-protein kinase SAPK7-like [K14498; EC 2.7.11.1]
  121980546: serine/threonine-protein kinase SAPK7-like [K14498; EC 2.7.11.1]
  121982500: serine/threonine-protein kinase SAPK10-like [K14498; EC 2.7.11.1]
  121984204: serine/threonine-protein kinase SAPK7-like [K14498; EC 2.7.11.1]
  121984451: serine/threonine-protein kinase SAPK7-like [K14498; EC 2.7.11.1]
  121986406: serine/threonine-protein kinase SAPK10-like [K14498; EC 2.7.11.1]
  121988947: serine/threonine-protein kinase SAPK7-like [K14498; EC 2.7.11.1]
  121989639: serine/threonine-protein kinase SAPK10-like [K14498; EC 2.7.11.1]
  121992718: serine/threonine-protein kinase SAPK3-like isoform X1 [K14498; EC 2.7.11.1]
  121996679: serine/threonine-protein kinase SAPK3-like isoform X1 [K14498; EC 2.7.11.1]
  121997893: serine/threonine-protein kinase SAPK7-like isoform X1 [K14498; EC 2.7.11.1]
  121998584: serine/threonine-protein kinase SAPK10-like [K14498; EC 2.7.11.1]
  122002666: serine/threonine-protein kinase SAPK7-like [K14498; EC 2.7.11.1]
  122006270: serine/threonine-protein kinase SAPK7-like [K14498; EC 2.7.11.1]
  122006916: serine/threonine-protein kinase SAPK7 [K14498; EC 2.7.11.1]
  122019739: serine/threonine-protein kinase SAPK3-like [K14498; EC 2.7.11.1]
  122021512: serine/threonine-protein kinase SAPK10-like [K14498; EC 2.7.11.1]
  122023993: serine/threonine-protein kinase SAPK3-like [K14498; EC 2.7.11.1]
  122025664: serine/threonine-protein kinase SAPK7-like [K14498; EC 2.7.11.1]
  122025746: serine/threonine-protein kinase SAPK10 [K14498; EC 2.7.11.1]
  122036805: serine/threonine-protein kinase SAPK7-like [K14498; EC 2.7.11.1]
  122042314: serine/threonine-protein kinase SAPK7-like isoform X1 [K14498; EC 2.7.11.1]
  122042618: serine/threonine-protein kinase SAPK10-like isoform X1 [K14498; EC 2.7.11.1]
  122046829: serine/threonine-protein kinase SAPK7-like isoform X1 [K14498; EC 2.7.11.1]
  122047128: serine/threonine-protein kinase SAPK10-like isoform X1 [K14498; EC 2.7.11.1]
  121967654: ethylene receptor 2-like [K14509; EC 2.7.13.-]
  121969672: ethylene receptor 2-like [K14509; EC 2.7.13.-]
  121974807: ethylene receptor 2-like [K14509; EC 2.7.13.-]
  121985789: ethylene receptor 2-like isoform X1 [K14509; EC 2.7.13.-]
  121992416: probable ethylene response sensor 1 [K14509; EC 2.7.13.-]
  121996362: probable ethylene response sensor 1 isoform X1 [K14509; EC 2.7.13.-]
  122009329: ethylene receptor 2-like [K14509; EC 2.7.13.-]
  122009333: ethylene receptor 2-like [K14509; EC 2.7.13.-]
  122014227: ethylene receptor 2-like [K14509; EC 2.7.13.-]
  122016890: ethylene receptor 2-like [K14509; EC 2.7.13.-]
  122019239: probable ethylene response sensor 1 [K14509; EC 2.7.13.-]
  122019820: probable ethylene response sensor 1 [K14509; EC 2.7.13.-]
  122023567: probable ethylene response sensor 1 [K14509; EC 2.7.13.-]
  122038502: ethylene receptor 2-like isoform X1 [K14509; EC 2.7.13.-]
  122050855: probable ethylene response sensor 1 [K14509; EC 2.7.13.-]
  122052901: ethylene receptor 2-like [K14509; EC 2.7.13.-]
  122041852: serine/threonine-protein kinase CTR1-like [K14510; EC 2.7.11.1]
  122046375: serine/threonine-protein kinase CTR1-like [K14510; EC 2.7.11.1]
  121983190: mitogen-activated protein kinase 1 isoform X1 [K14512; EC 2.7.11.24]
  121990644: mitogen-activated protein kinase 1-like [K14512; EC 2.7.11.24]
  121994495: mitogen-activated protein kinase 1-like [K14512; EC 2.7.11.24]
  122012620: mitogen-activated protein kinase 1-like [K14512; EC 2.7.11.24]
  122015113: mitogen-activated protein kinase 1-like [K14512; EC 2.7.11.24]
  122038260: mitogen-activated protein kinase 1-like [K14512; EC 2.7.11.24]
  121969419: protein ETHYLENE-INSENSITIVE 2-like isoform X1 [K14513]
  122008448: protein ETHYLENE-INSENSITIVE 2-like isoform X1 [K14513]
  122018664: protein ETHYLENE-INSENSITIVE 2-like isoform X1 [K14513]
  122022452: protein ETHYLENE-INSENSITIVE 2-like isoform X1 [K14513]
  122027482: protein ETHYLENE-INSENSITIVE 2-like isoform X1 [K14513]
  121967884: protein ETHYLENE-INSENSITIVE 3-like 1a [K14514]
  121970660: ETHYLENE INSENSITIVE 3-like 3 protein [K14514]
  121975736: ETHYLENE INSENSITIVE 3-like 3 protein [K14514]
  122001142: protein ETHYLENE-INSENSITIVE 3-like 1a [K14514]
  122002562: protein ETHYLENE-INSENSITIVE 3-like 1a [K14514]
  122003196: protein ETHYLENE-INSENSITIVE 3-like 1a [K14514]
  122005423: protein ETHYLENE-INSENSITIVE 3-like 1a [K14514]
  122006807: protein ETHYLENE-INSENSITIVE 3-like 1a [K14514]
  122009788: protein ETHYLENE-INSENSITIVE 3-like 1a [K14514]
  122014749: protein ETHYLENE-INSENSITIVE 3-like 1a [K14514]
  122016292: protein ETHYLENE-INSENSITIVE 3-like 1a [K14514]
  122026413: ETHYLENE INSENSITIVE 3-like 3 protein [K14514]
  122028843: ETHYLENE INSENSITIVE 3-like 3 protein [K14514]
  122031869: ETHYLENE INSENSITIVE 3-like 3 protein [K14514]
  122040467: protein ETHYLENE-INSENSITIVE 3-like 1a [K14514]
  122041282: protein ETHYLENE-INSENSITIVE 3-like 1a [K14514]
  122041666: protein ETHYLENE-INSENSITIVE 3-like 1a [K14514]
  122043299: protein ETHYLENE-INSENSITIVE 3-like 1a [K14514]
  122043302: protein ETHYLENE-INSENSITIVE 3-like 1a [K14514]
  122044990: protein ETHYLENE-INSENSITIVE 3-like 1a [K14514]
  122047907: protein ETHYLENE-INSENSITIVE 3-like 1a [K14514]
  122050844: protein ETHYLENE-INSENSITIVE 3-like 1a [K14514]
  121988728: EIN3-binding F-box protein 1-like [K14515]
  121988737: EIN3-binding F-box protein 1-like [K14515]
  121991739: EIN3-binding F-box protein 1-like [K14515]
  121991740: EIN3-binding F-box protein 1-like [K14515]
  121995639: EIN3-binding F-box protein 1-like [K14515]
  121995641: EIN3-binding F-box protein 1-like [K14515]
  122038737: EIN3-binding F-box protein 1-like [K14515]
  122038740: EIN3-binding F-box protein 1-like [K14515]
  121969398: ethylene-response factor C3-like [K14516]
  121971195: ethylene-response factor C3-like [K14516]
  121973083: ethylene-response factor C3-like [K14516]
  121973612: ethylene-responsive transcription factor 1B-like [K14516]
  121974525: ethylene-response factor C3-like [K14516]
  121976470: ethylene-response factor C3-like [K14516]
  121977330: ethylene-response factor C3-like [K14516]
  121977971: ethylene-responsive transcription factor 1B-like [K14516]
  121978247: ethylene-response factor C3-like [K14516]
  121980897: ethylene-response factor C3-like [K14516]
  121984784: ethylene-response factor C3-like [K14516]
  122012742: ethylene-responsive transcription factor 15-like [K14516]
  122016410: ethylene-responsive transcription factor 1B-like [K14516]
  122027262: ethylene-response factor C3-like [K14516]
  122027464: ethylene-response factor C3-like [K14516]
  122029687: ethylene-response factor C3-like [K14516]
  122030090: ethylene-response factor C3-like [K14516]
  122037200: ethylene-response factor C3-like [K14516]
  121982196: copper-transporting ATPase PAA2, chloroplastic-like isoform X1 [K17686; EC 7.2.2.8]
  121986088: copper-transporting ATPase PAA2, chloroplastic-like [K17686; EC 7.2.2.8]
  121991970: cation-transporting ATPase HMA5-like [K17686; EC 7.2.2.8]
  121995880: cation-transporting ATPase HMA5-like isoform X1 [K17686; EC 7.2.2.8]
  122010331: copper-transporting ATPase PAA1, chloroplastic-like [K17686; EC 7.2.2.8]
  122011676: copper-transporting ATPase HMA5-like [K17686; EC 7.2.2.8]
  122014377: copper-transporting ATPase HMA5-like [K17686; EC 7.2.2.8]
  122016687: copper-transporting ATPase PAA1, chloroplastic-like isoform X1 [K17686; EC 7.2.2.8]
  122018633: copper-transporting ATPase HMA5-like [K17686; EC 7.2.2.8]
  122022552: copper-transporting ATPase HMA5-like [K17686; EC 7.2.2.8]
  122031896: copper-transporting ATPase HMA4-like [K17686; EC 7.2.2.8]
  122034418: copper-transporting ATPase HMA4-like [K17686; EC 7.2.2.8]
  122040951: cation-transporting ATPase HMA5-like [K17686; EC 7.2.2.8]
  122045456: cation-transporting ATPase HMA5-like [K17686; EC 7.2.2.8]
  121980118: mitogen-activated protein kinase 3-like [K20535; EC 2.7.11.24]
  121987070: mitogen-activated protein kinase 3-like [K20535; EC 2.7.11.24]
  121988385: mitogen-activated protein kinase 4 [K20535; EC 2.7.11.24]
  121997288: mitogen-activated protein kinase 4 [K20535; EC 2.7.11.24]
  122012509: mitogen-activated protein kinase 4-like [K20535; EC 2.7.11.24]
  122017950: mitogen-activated protein kinase 4-like [K20535; EC 2.7.11.24]
  122026489: mitogen-activated protein kinase 4-like [K20535; EC 2.7.11.24]
  122026490: mitogen-activated protein kinase 4-like [K20535; EC 2.7.11.24]
  122026492: mitogen-activated protein kinase 4-like [K20535; EC 2.7.11.24]
  122026493: mitogen-activated protein kinase 4-like [K20535; EC 2.7.11.24]
  122026496: mitogen-activated protein kinase 4-like [K20535; EC 2.7.11.24]
  122026497: mitogen-activated protein kinase 4-like [K20535; EC 2.7.11.24]
  122028926: mitogen-activated protein kinase 4-like [K20535; EC 2.7.11.24]
  122028927: mitogen-activated protein kinase 4-like [K20535; EC 2.7.11.24]
  122028928: mitogen-activated protein kinase 3-like [K20535; EC 2.7.11.24]
  122028929: mitogen-activated protein kinase 4-like [K20535; EC 2.7.11.24]
  122029919: mitogen-activated protein kinase 4-like [K20535; EC 2.7.11.24]
  122031512: mitogen-activated protein kinase 3-like [K20535; EC 2.7.11.24]
  122031515: mitogen-activated protein kinase 3-like [K20535; EC 2.7.11.24]
  122031521: mitogen-activated protein kinase 3-like [K20535; EC 2.7.11.24]
  122034055: mitogen-activated protein kinase 3-like [K20535; EC 2.7.11.24]
  122034063: mitogen-activated protein kinase 3-like [K20535; EC 2.7.11.24]
  122034064: mitogen-activated protein kinase 3-like [K20535; EC 2.7.11.24]
  122034789: mitogen-activated protein kinase 3-like [K20535; EC 2.7.11.24]
  122043321: mitogen-activated protein kinase 5-like [K20536; EC 2.7.11.24]
  122047844: mitogen-activated protein kinase 5-like isoform X1 [K20536; EC 2.7.11.24]
  121981912: endochitinase-like [K20547; EC 3.2.1.14]
  122012472: endochitinase-like [K20547; EC 3.2.1.14]
  122012638: endochitinase-like [K20547; EC 3.2.1.14]
  122017521: endochitinase-like [K20547; EC 3.2.1.14]
  122017916: endochitinase-like [K20547; EC 3.2.1.14]
  122038134: chitinase 2-like [K20547; EC 3.2.1.14]
  122038135: endochitinase-like [K20547; EC 3.2.1.14]
  122051652: basic endochitinase-like [K20547; EC 3.2.1.14]
  122051653: basic endochitinase-like [K20547; EC 3.2.1.14]
  122056187: basic endochitinase C-like [K20547; EC 3.2.1.14]
  122056188: chitinase 1-like [K20547; EC 3.2.1.14]
  121996663: 5'-3' exoribonuclease 4-like isoform X1 [K20553; EC 3.1.13.-]
  122032375: 5'-3' exoribonuclease 4-like [K20553; EC 3.1.13.-]
  122034057: 5'-3' exoribonuclease 4-like [K20553; EC 3.1.13.-]
  121971654: transcription factor VIP1-like [K20557]
  121971856: transcription factor VIP1-like [K20557]
  121976001: transcription factor VIP1-like [K20557]
  121976897: transcription factor VIP1-like [K20557]
  122021860: transcription factor VIP1-like [K20557]
  122022469: transcription factor VIP1-like [K20557]
  122050982: transcription factor VIP1-like [K20557]
  122055555: transcription factor VIP1-like [K20557]
  121968238: transcription factor SPEECHLESS-like [K20558]
  121990649: transcription factor SPEECHLESS-like [K20558]
  121994499: transcription factor SPEECHLESS-like isoform X1 [K20558]
  122053745: transcription factor SPEECHLESS-like [K20558]
  121969407: mitogen-activated protein kinase 4-like isoform X1 [K20600; EC 2.7.11.24]
  121969857: mitogen-activated protein kinase homolog MMK2-like [K20600; EC 2.7.11.24]
  121974524: mitogen-activated protein kinase 4 isoform X1 [K20600; EC 2.7.11.24]
  121974972: mitogen-activated protein kinase homolog MMK2 [K20600; EC 2.7.11.24]
  122008081: mitogen-activated protein kinase homolog MMK2-like [K20600; EC 2.7.11.24]
  122015436: mitogen-activated protein kinase homolog MMK2-like [K20600; EC 2.7.11.24]
  122053179: mitogen-activated protein kinase 2-like [K20600; EC 2.7.11.24]
  121981343: mitogen-activated protein kinase kinase 2-like isoform X1 [K20603; EC 2.7.12.2]
  121985219: mitogen-activated protein kinase kinase 2-like isoform X1 [K20603; EC 2.7.12.2]
  122009532: mitogen-activated protein kinase kinase 2-like [K20603; EC 2.7.12.2]
  122016201: mitogen-activated protein kinase kinase 2-like [K20603; EC 2.7.12.2]
  121971874: mitogen-activated protein kinase kinase 9-like [K20604; EC 2.7.12.2]
  121972735: mitogen-activated protein kinase kinase 7-like [K20604; EC 2.7.12.2]
  121972736: mitogen-activated protein kinase kinase 7-like [K20604; EC 2.7.12.2]
  121976915: mitogen-activated protein kinase kinase 9-like [K20604; EC 2.7.12.2]
  121977959: mitogen-activated protein kinase kinase 9-like [K20604; EC 2.7.12.2]
  121978682: mitogen-activated protein kinase kinase 7-like [K20604; EC 2.7.12.2]
  122051004: mitogen-activated protein kinase kinase 9-like [K20604; EC 2.7.12.2]
  122055581: mitogen-activated protein kinase kinase 9-like [K20604; EC 2.7.12.2]
  122002841: mitogen-activated protein kinase kinase kinase NPK1-like [K20606; EC 2.7.11.25]
  122007111: mitogen-activated protein kinase kinase kinase NPK1-like [K20606; EC 2.7.11.25]
  122013362: mitogen-activated protein kinase kinase kinase NPK1-like [K20606; EC 2.7.11.25]
  122026246: mitogen-activated protein kinase kinase 3-like isoform X1 [K20607; EC 2.7.12.2]
  122029304: mitogen-activated protein kinase kinase 3-like isoform X1 [K20607; EC 2.7.12.2]
  121985427: serine/threonine-protein kinase OXI1-like [K20714; EC 2.7.11.1]
  121989314: mitogen-activated protein kinase kinase kinase YODA-like [K20717; EC 2.7.11.25]
  121998260: mitogen-activated protein kinase kinase kinase YODA-like isoform X1 [K20717; EC 2.7.11.25]
  122052003: mitogen-activated protein kinase kinase kinase YODA-like [K20717; EC 2.7.11.25]
  122052004: mitogen-activated protein kinase kinase kinase YODA-like [K20717; EC 2.7.11.25]
  122056525: mitogen-activated protein kinase kinase kinase YODA-like [K20717; EC 2.7.11.25]
  122027120: LRR receptor-like serine/threonine-protein kinase ER1 [K20718; EC 2.7.11.1]
  122029525: LRR receptor-like serine/threonine-protein kinase ER1 [K20718; EC 2.7.11.1]
  122032085: LRR receptor-like serine/threonine-protein kinase ER1 [K20718; EC 2.7.11.1]
  122034636: LRR receptor-like serine/threonine-protein kinase ER1 [K20718; EC 2.7.11.1]
  122035890: LRR receptor-like serine/threonine-protein kinase SIK1 isoform X1 [K20718; EC 2.7.11.1]
  122011804: protein MKS1-like [K20725]
  121985728: protein REVERSION-TO-ETHYLENE SENSITIVITY1-like [K20726]
  121979260: 1-aminocyclopropane-1-carboxylate synthase-like [K20772; EC 4.4.1.14]
  121982705: 1-aminocyclopropane-1-carboxylate synthase-like [K20772; EC 4.4.1.14]
  121983908: 1-aminocyclopropane-1-carboxylate synthase-like [K20772; EC 4.4.1.14]
  121999605: 1-aminocyclopropane-1-carboxylate synthase-like [K20772; EC 4.4.1.14]
  122004538: 1-aminocyclopropane-1-carboxylate synthase-like [K20772; EC 4.4.1.14]
